Phosphatidylethanolamine biosynthesis in Gluconobacter wancherniae NBRC 103581

Class: Phospholipid metabolism. Proteins placed by automatic annotation (unreviewed entries).

Sub-pathway: phosphatidylethanolamine from CDP-diacylglycerol
Step 2 of 2: phosphatidylserine decarboxylase (EC 4.1.1.65). Genes: psd (GWA01_20810, A0A511B449)
  a 1,2-diacyl-sn-glycero-3-phospho-L-serine + H(+) = a 1,2-diacyl-sn-glycero-3-phosphoethanolamine + CO2 [RHEA:20828]
